Protoporphyrin-IX biosynthesis in Knoellia locipacati

Class: Porphyrin-containing compound metabolism. Proteins placed by automatic annotation (unreviewed entries).

Sub-pathway: 5-aminolevulinate from L-glutamyl-tRNA(Glu)
Step 1 of 2: glutamyl-tRNA reductase (EC 1.2.1.70). Genes: hemA (KLO01_19120, A0A512T0Y4)
  (S)-4-amino-5-oxopentanoate + tRNA(Glu) + NADP(+) = L-glutamyl-tRNA(Glu) + NADPH + H(+) [RHEA:12344]
Step 2 of 2: glutamate-1-semialdehyde 2,1-aminomutase (EC 5.4.3.8). Genes: hemL_1 (KLO01_19180, A0A512T100)
  (S)-4-amino-5-oxopentanoate = 5-aminolevulinate [RHEA:14265]

Sub-pathway: coproporphyrinogen-III from 5-aminolevulinate
Step 1 of 4: porphobilinogen synthase (EC 4.2.1.24). Genes: hemB (KLO01_19150, A0A512T0W1)
  2 5-aminolevulinate = porphobilinogen + 2 H2O + H(+) [RHEA:24064]
Step 4 of 4: uroporphyrinogen decarboxylase (EC 4.1.1.37). Genes: hemE (KLO01_27420, A0A512T385)
  uroporphyrinogen III + 4 H(+) = coproporphyrinogen III + 4 CO2 [RHEA:19865]
